Cell wall organisation > pectin > rhamnogalacturonan II
Trifolium pratense, MapMan bin assignment (PLAZA 5.0)

Identifier: 21.3.3
Parent bin: Cell wall organisation > pectin
Child terms with annotated genes: Cell wall organisation > pectin > rhamnogalacturonan II > biosynthesis (5)

Cell wall organisation > pectin > rhamnogalacturonan II > biosynthesis (5):
- TPR.G7131
- TPR.G29107
- TPR.G21772
- TPR.G454
- TPR.G23818
